# Chromatin organisation > DNA methylation > RNA-directed DNA methylation (RdDM) pathway > downstream SUVH-DNAJ methylation reader complex > methylated DNA binding component SUVH1/3

Organism: Trochodendron aralioides
Source: MapMan bin assignment (PLAZA 5.0)

Genes assigned to this bin (2):
- TAR369G0198
- TAR563G0001

Identifier: 12.5.1.16.1
Parent bin: Chromatin organisation > DNA methylation > RNA-directed DNA methylation (RdDM) pathway > downstream SUVH-DNAJ methylation reader complex
